Cellulose degradation in Colletotrichum salicis

Class: Glycan metabolism. Proteins placed by automatic annotation (unreviewed entries).

Other members. Genes: CSAL01_09523 (A0A135SQD7), CSAL01_03272 (A0A135TGQ0), CSAL01_12524 (A0A135THI0), CSAL01_09760 (A0A135TJA4), CSAL01_11645 (A0A135TR02), CSAL01_07181 (A0A135U5P8), CSAL01_11448 (A0A135U6F3), CSAL01_03738 (A0A135UGC5), CSAL01_07044 (A0A135UI65), CSAL01_04615 (A0A135UP22), CSAL01_06182 (A0A135UPK6), CSAL01_01453 (A0A135V9H7)
